Polypeptide chain elongation in Bradyrhizobium forestalis

Class: Protein biosynthesis. Proteins placed by automatic annotation (unreviewed entries).

Other members. Genes: efp (CVM73_24025, A0A2M8R4F7)
